HGH1: predicted functional interactions
Reactome functional interaction network. Organism: Homo sapiens.

- HGH1 has a predicted functional interaction (classifier score) with TTC4 (0.94).